L-threonine biosynthesis in Exidia glandulosa HHB12029

Class: Amino-acid biosynthesis. Proteins placed by automatic annotation (unreviewed entries).

Sub-pathway: L-threonine from L-aspartate
Step 2 of 5: aspartate-semialdehyde dehydrogenase (EC 1.2.1.11). Genes: EXIGLDRAFT_638180 (A0A165P7A5), EXIGLDRAFT_737028 (A0A166AR80)
  L-aspartate 4-semialdehyde + phosphate + NADP(+) = 4-phospho-L-aspartate + NADPH + H(+) [RHEA:24284]
Step 3 of 5: homoserine dehydrogenase (EC 1.1.1.3). Genes: EXIGLDRAFT_713259 (A0A166B5U1)
  L-homoserine + NADP(+) = L-aspartate 4-semialdehyde + NADPH + H(+) [RHEA:15761]
Step 4 of 5: homoserine kinase (EC 2.7.1.39). Genes: EXIGLDRAFT_836698 (A0A165HL06)
  L-homoserine + ATP = O-phospho-L-homoserine + ADP + H(+) [RHEA:13985]

Not placed at a step:
Other members. Genes: EXIGLDRAFT_609817 (A0A165KAG7), EXIGLDRAFT_584604 (A0A166AFB5)
